Regulon: LOC_Os07g47330 targets (part 2 of 9)
Species: Oryza sativa Japonica Group
Database: PlantRegMap

Genes with the motif in their promoter, continued:
LOC_Os01g69290 LOC_Os01g69900 LOC_Os01g69930 LOC_Os01g69950 LOC_Os01g69990 LOC_Os01g70050 LOC_Os01g70090 LOC_Os01g70100 LOC_Os01g70110 LOC_Os01g70120 LOC_Os01g70130 LOC_Os01g70150 LOC_Os01g70220 LOC_Os01g70290 LOC_Os01g70310 LOC_Os01g70320 LOC_Os01g70330 LOC_Os01g70360 LOC_Os01g70370 LOC_Os01g70430 LOC_Os01g70540 LOC_Os01g70590 LOC_Os01g70640 LOC_Os01g70650 LOC_Os01g70660
LOC_Os01g70690 LOC_Os01g70720 LOC_Os01g70800 LOC_Os01g70820 LOC_Os01g70830 LOC_Os01g70880 LOC_Os01g70920 LOC_Os01g70940 LOC_Os01g71090 LOC_Os01g71100 LOC_Os01g71250 LOC_Os01g71360 LOC_Os01g71370 LOC_Os01g71440 LOC_Os01g71460 LOC_Os01g71490 LOC_Os01g71620 LOC_Os01g71624 LOC_Os01g71650 LOC_Os01g71840 LOC_Os01g71870 LOC_Os01g71880 LOC_Os01g71980 LOC_Os01g71990 LOC_Os01g72090
LOC_Os01g72190 LOC_Os01g72200 LOC_Os01g72205 LOC_Os01g72210 LOC_Os01g72220 LOC_Os01g72240 LOC_Os01g72270 LOC_Os01g72350 LOC_Os01g72380 LOC_Os01g72410 LOC_Os01g72550 LOC_Os01g72590 LOC_Os01g72700 LOC_Os01g72710 LOC_Os01g72720 LOC_Os01g72730 LOC_Os01g72780 LOC_Os01g72820 LOC_Os01g72850 LOC_Os01g72870 LOC_Os01g72880 LOC_Os01g72890 LOC_Os01g72930 LOC_Os01g72940 LOC_Os01g72970
LOC_Os01g72980 LOC_Os01g73000 LOC_Os01g73070 LOC_Os01g73080 LOC_Os01g73100 LOC_Os01g73110 LOC_Os01g73120 LOC_Os01g73130 LOC_Os01g73150 LOC_Os01g73160 LOC_Os01g73180 LOC_Os01g73210 LOC_Os01g73230 LOC_Os01g73234 LOC_Os01g73280 LOC_Os01g73332 LOC_Os01g73380 LOC_Os01g73440 LOC_Os01g73450 LOC_Os01g73470 LOC_Os01g73480 LOC_Os01g73500 LOC_Os01g73514 LOC_Os01g73540 LOC_Os01g73550
LOC_Os01g73560 LOC_Os01g73570 LOC_Os01g73680 LOC_Os01g73710 LOC_Os01g73750 LOC_Os01g73760 LOC_Os01g73800 LOC_Os01g73810 LOC_Os01g73840 LOC_Os01g73850 LOC_Os01g73880 LOC_Os01g73950 LOC_Os01g74050 LOC_Os01g74060 LOC_Os01g74110 LOC_Os01g74130 LOC_Os01g74146 LOC_Os01g74170 LOC_Os01g74180 LOC_Os01g74190 LOC_Os01g74280 LOC_Os01g74330 LOC_Os01g74340 LOC_Os01g74350 LOC_Os01g74360
LOC_Os01g74440 LOC_Os01g74500 LOC_Os01g74530 LOC_Os01g74550 LOC_Os01g74600 LOC_Os01g74610 LOC_Os01g74630 LOC_Os02g01020 LOC_Os02g01080 LOC_Os02g01110 LOC_Os02g01130 LOC_Os02g01160 LOC_Os02g01190 LOC_Os02g01230 LOC_Os02g01250 LOC_Os02g01280 LOC_Os02g01332 LOC_Os02g01350 LOC_Os02g01355 LOC_Os02g01365 LOC_Os02g01410 LOC_Os02g01440 LOC_Os02g01470 LOC_Os02g01480 LOC_Os02g01500
LOC_Os02g01550 LOC_Os02g01560 LOC_Os02g01610 LOC_Os02g01630 LOC_Os02g01660 LOC_Os02g01690 LOC_Os02g01710 LOC_Os02g01720 LOC_Os02g01740 LOC_Os02g01760 LOC_Os02g01765 LOC_Os02g01810 LOC_Os02g01830 LOC_Os02g01850 LOC_Os02g01880 LOC_Os02g01900 LOC_Os02g01910 LOC_Os02g01920 LOC_Os02g01930 LOC_Os02g01940 LOC_Os02g01970 LOC_Os02g01990 LOC_Os02g02020 LOC_Os02g02030 LOC_Os02g02050
LOC_Os02g02070 LOC_Os02g02100 LOC_Os02g02110 LOC_Os02g02130 LOC_Os02g02180 LOC_Os02g02240 LOC_Os02g02275 LOC_Os02g02310 LOC_Os02g02330 LOC_Os02g02350 LOC_Os02g02360 LOC_Os02g02380 LOC_Os02g02390 LOC_Os02g02424 LOC_Os02g02510 LOC_Os02g02520 LOC_Os02g02570 LOC_Os02g02580 LOC_Os02g02590 LOC_Os02g02640 LOC_Os02g02690 LOC_Os02g02730 LOC_Os02g02740 LOC_Os02g02770 LOC_Os02g02790
LOC_Os02g02810 LOC_Os02g02850 LOC_Os02g02860 LOC_Os02g02870 LOC_Os02g02880 LOC_Os02g02900 LOC_Os02g02950 LOC_Os02g02970 LOC_Os02g02990 LOC_Os02g03000 LOC_Os02g03030 LOC_Os02g03040 LOC_Os02g03050 LOC_Os02g03070 LOC_Os02g03090 LOC_Os02g03110 LOC_Os02g03140 LOC_Os02g03170 LOC_Os02g03180 LOC_Os02g03190 LOC_Os02g03230 LOC_Os02g03250 LOC_Os02g03260 LOC_Os02g03330 LOC_Os02g03340
LOC_Os02g03390 LOC_Os02g03420 LOC_Os02g03440 LOC_Os02g03460 LOC_Os02g03500 LOC_Os02g03530 LOC_Os02g03540 LOC_Os02g03560 LOC_Os02g03575 LOC_Os02g03580 LOC_Os02g03590 LOC_Os02g03600 LOC_Os02g03660 LOC_Os02g03690 LOC_Os02g03700 LOC_Os02g03720 LOC_Os02g03730 LOC_Os02g03760 LOC_Os02g03810 LOC_Os02g03820 LOC_Os02g03870 LOC_Os02g03880 LOC_Os02g03890 LOC_Os02g03910 LOC_Os02g03930
LOC_Os02g04010 LOC_Os02g04060 LOC_Os02g04070 LOC_Os02g04110 LOC_Os02g04160 LOC_Os02g04170 LOC_Os02g04180 LOC_Os02g04230 LOC_Os02g04240 LOC_Os02g04260 LOC_Os02g04270 LOC_Os02g04290 LOC_Os02g04360 LOC_Os02g04400 LOC_Os02g04420 LOC_Os02g04430 LOC_Os02g04460 LOC_Os02g04510 LOC_Os02g04540 LOC_Os02g04550 LOC_Os02g04560 LOC_Os02g04570 LOC_Os02g04600 LOC_Os02g04700 LOC_Os02g04710
LOC_Os02g04720 LOC_Os02g04725 LOC_Os02g04730 LOC_Os02g04740 LOC_Os02g04750 LOC_Os02g04770 LOC_Os02g04800 LOC_Os02g04810 LOC_Os02g04850 LOC_Os02g04860 LOC_Os02g04890 LOC_Os02g04900 LOC_Os02g04915 LOC_Os02g04924 LOC_Os02g04970 LOC_Os02g05020 LOC_Os02g05040 LOC_Os02g05050 LOC_Os02g05070 LOC_Os02g05090 LOC_Os02g05110 LOC_Os02g05120 LOC_Os02g05130 LOC_Os02g05150 LOC_Os02g05199
LOC_Os02g05244 LOC_Os02g05340 LOC_Os02g05350 LOC_Os02g05360 LOC_Os02g05365 LOC_Os02g05390 LOC_Os02g05420 LOC_Os02g05430 LOC_Os02g05440 LOC_Os02g05520 LOC_Os02g05600 LOC_Os02g05610 LOC_Os02g05620 LOC_Os02g05720 LOC_Os02g05770 LOC_Os02g05780 LOC_Os02g05790 LOC_Os02g05800 LOC_Os02g05810 LOC_Os02g05870 LOC_Os02g06060 LOC_Os02g06130 LOC_Os02g06230 LOC_Os02g06240 LOC_Os02g06300
LOC_Os02g06320 LOC_Os02g06330 LOC_Os02g06340 LOC_Os02g06370 LOC_Os02g06400 LOC_Os02g06410 LOC_Os02g06440 LOC_Os02g06540 LOC_Os02g06560 LOC_Os02g06570 LOC_Os02g06580 LOC_Os02g06584 LOC_Os02g06700 LOC_Os02g06754 LOC_Os02g06770 LOC_Os02g06810 LOC_Os02g06830 LOC_Os02g06850 LOC_Os02g06860 LOC_Os02g06870 LOC_Os02g06880 LOC_Os02g06930 LOC_Os02g06970 LOC_Os02g06980 LOC_Os02g06990
LOC_Os02g07000 LOC_Os02g07040 LOC_Os02g07060 LOC_Os02g07070 LOC_Os02g07090 LOC_Os02g07110 LOC_Os02g07120 LOC_Os02g07150 LOC_Os02g07190 LOC_Os02g07220 LOC_Os02g07240 LOC_Os02g07250 LOC_Os02g07310 LOC_Os02g07340 LOC_Os02g07350 LOC_Os02g07400 LOC_Os02g07420 LOC_Os02g07450 LOC_Os02g07490 LOC_Os02g07630 LOC_Os02g07670 LOC_Os02g07690 LOC_Os02g07730 LOC_Os02g07740 LOC_Os02g07770
LOC_Os02g07800 LOC_Os02g07810 LOC_Os02g07840 LOC_Os02g07890 LOC_Os02g07920 LOC_Os02g07970 LOC_Os02g07980 LOC_Os02g08000 LOC_Os02g08018 LOC_Os02g08030 LOC_Os02g08040 LOC_Os02g08050 LOC_Os02g08060 LOC_Os02g08070 LOC_Os02g08080 LOC_Os02g08100 LOC_Os02g08120 LOC_Os02g08170 LOC_Os02g08180 LOC_Os02g08190 LOC_Os02g08200 LOC_Os02g08300 LOC_Os02g08340 LOC_Os02g08350 LOC_Os02g08370
LOC_Os02g08380 LOC_Os02g08490 LOC_Os02g08520 LOC_Os02g08544 LOC_Os02g09060 LOC_Os02g09080 LOC_Os02g09100 LOC_Os02g09150 LOC_Os02g09200 LOC_Os02g09210 LOC_Os02g09230 LOC_Os02g09280 LOC_Os02g09290 LOC_Os02g09310 LOC_Os02g09330 LOC_Os02g09440 LOC_Os02g09460 LOC_Os02g09500 LOC_Os02g09510 LOC_Os02g09520 LOC_Os02g09530 LOC_Os02g09540 LOC_Os02g09560 LOC_Os02g09670 LOC_Os02g09690
LOC_Os02g09710 LOC_Os02g09780 LOC_Os02g09800 LOC_Os02g09810 LOC_Os02g09820 LOC_Os02g09860 LOC_Os02g09880 LOC_Os02g09890 LOC_Os02g09900 LOC_Os02g09960 LOC_Os02g10000 LOC_Os02g10020 LOC_Os02g10050 LOC_Os02g10060 LOC_Os02g10090 LOC_Os02g10110 LOC_Os02g10220 LOC_Os02g10260 LOC_Os02g10280 LOC_Os02g10300 LOC_Os02g10310 LOC_Os02g10330 LOC_Os02g10360 LOC_Os02g10370 LOC_Os02g10380
LOC_Os02g10430 LOC_Os02g10450 LOC_Os02g10490 LOC_Os02g10520 LOC_Os02g10540 LOC_Os02g10550 LOC_Os02g10560 LOC_Os02g10614 LOC_Os02g10630 LOC_Os02g10670 LOC_Os02g10690 LOC_Os02g10710 LOC_Os02g10750 LOC_Os02g10794 LOC_Os02g10820 LOC_Os02g10890 LOC_Os02g10930 LOC_Os02g10940 LOC_Os02g10950 LOC_Os02g10970 LOC_Os02g10990 LOC_Os02g11010 LOC_Os02g11020 LOC_Os02g11030 LOC_Os02g11070
LOC_Os02g11080 LOC_Os02g11120 LOC_Os02g11130 LOC_Os02g11700 LOC_Os02g11740 LOC_Os02g11850 LOC_Os02g11920 LOC_Os02g11940 LOC_Os02g11950 LOC_Os02g12060 LOC_Os02g12090 LOC_Os02g12100 LOC_Os02g12120 LOC_Os02g12130 LOC_Os02g12170 LOC_Os02g12220 LOC_Os02g12240 LOC_Os02g12260 LOC_Os02g12290 LOC_Os02g12320 LOC_Os02g12330 LOC_Os02g12370 LOC_Os02g12410 LOC_Os02g12420 LOC_Os02g12460
LOC_Os02g12490 LOC_Os02g12520 LOC_Os02g12560 LOC_Os02g12570 LOC_Os02g12600 LOC_Os02g12630 LOC_Os02g12650 LOC_Os02g12670 LOC_Os02g12720 LOC_Os02g12794 LOC_Os02g12820 LOC_Os02g12850 LOC_Os02g12860 LOC_Os02g12939 LOC_Os02g12950 LOC_Os02g12960 LOC_Os02g13020 LOC_Os02g13130 LOC_Os02g13180 LOC_Os02g13190 LOC_Os02g13270 LOC_Os02g13290 LOC_Os02g13300 LOC_Os02g13320 LOC_Os02g13330
LOC_Os02g13340 LOC_Os02g13390 LOC_Os02g13400 LOC_Os02g13440 LOC_Os02g13500 LOC_Os02g13530 LOC_Os02g13580 LOC_Os02g13600 LOC_Os02g13620 LOC_Os02g13630 LOC_Os02g13650 LOC_Os02g13670 LOC_Os02g13740 LOC_Os02g13760 LOC_Os02g13770 LOC_Os02g13790 LOC_Os02g13810 LOC_Os02g13820 LOC_Os02g13860 LOC_Os02g13900 LOC_Os02g13910 LOC_Os02g13970 LOC_Os02g13980 LOC_Os02g13990 LOC_Os02g14080
LOC_Os02g14120 LOC_Os02g14150 LOC_Os02g14170 LOC_Os02g14180 LOC_Os02g14230 LOC_Os02g14250 LOC_Os02g14370 LOC_Os02g14380 LOC_Os02g14460 LOC_Os02g14540 LOC_Os02g14570 LOC_Os02g14610 LOC_Os02g14620 LOC_Os02g14710 LOC_Os02g14730 LOC_Os02g14760 LOC_Os02g14790 LOC_Os02g14830 LOC_Os02g14860 LOC_Os02g14874 LOC_Os02g14890 LOC_Os02g14929 LOC_Os02g14980 LOC_Os02g15010 LOC_Os02g15030
LOC_Os02g15040 LOC_Os02g15050 LOC_Os02g15060 LOC_Os02g15130 LOC_Os02g15220 LOC_Os02g15240 LOC_Os02g15250 LOC_Os02g15270 LOC_Os02g15280 LOC_Os02g15310 LOC_Os02g15360 LOC_Os02g15370 LOC_Os02g15480 LOC_Os02g15570 LOC_Os02g15594 LOC_Os02g15610 LOC_Os02g15700 LOC_Os02g15710 LOC_Os02g15750 LOC_Os02g15760 LOC_Os02g15780 LOC_Os02g15800 LOC_Os02g15830 LOC_Os02g15860 LOC_Os02g15870
LOC_Os02g15885 LOC_Os02g15920 LOC_Os02g16030 LOC_Os02g16080 LOC_Os02g16160 LOC_Os02g16420 LOC_Os02g16460 LOC_Os02g16470 LOC_Os02g16480 LOC_Os02g16500 LOC_Os02g16510 LOC_Os02g16529 LOC_Os02g16544 LOC_Os02g16550 LOC_Os02g16560 LOC_Os02g16590 LOC_Os02g16600 LOC_Os02g16610 LOC_Os02g16630 LOC_Os02g16640 LOC_Os02g16650 LOC_Os02g16680 LOC_Os02g16760 LOC_Os02g16790 LOC_Os02g16809
LOC_Os02g17120 LOC_Os02g17180 LOC_Os02g17200 LOC_Os02g17210 LOC_Os02g17220 LOC_Os02g17250 LOC_Os02g17340 LOC_Os02g17380 LOC_Os02g17400 LOC_Os02g17420 LOC_Os02g17450 LOC_Os02g17460 LOC_Os02g17480 LOC_Os02g17520 LOC_Os02g17590 LOC_Os02g17610 LOC_Os02g17650 LOC_Os02g17700 LOC_Os02g17770 LOC_Os02g17840 LOC_Os02g17850 LOC_Os02g17870 LOC_Os02g17880 LOC_Os02g17900 LOC_Os02g17930
LOC_Os02g17990 LOC_Os02g18064 LOC_Os02g18150 LOC_Os02g18160 LOC_Os02g18190 LOC_Os02g18270 LOC_Os02g18300 LOC_Os02g18310 LOC_Os02g18370 LOC_Os02g18380 LOC_Os02g18390 LOC_Os02g18450 LOC_Os02g18460 LOC_Os02g18470 LOC_Os02g18480 LOC_Os02g18490 LOC_Os02g18550 LOC_Os02g18580 LOC_Os02g18612 LOC_Os02g18614 LOC_Os02g18620 LOC_Os02g18660 LOC_Os02g18700 LOC_Os02g18710 LOC_Os02g18780
LOC_Os02g18784 LOC_Os02g18810 LOC_Os02g18820 LOC_Os02g18830 LOC_Os02g18850 LOC_Os02g19000 LOC_Os02g19020 LOC_Os02g19030 LOC_Os02g19040 LOC_Os02g19050 LOC_Os02g19080 LOC_Os02g19150 LOC_Os02g19180 LOC_Os02g19220 LOC_Os02g19280 LOC_Os02g19330 LOC_Os02g19340 LOC_Os02g19410 LOC_Os02g19430 LOC_Os02g19440 LOC_Os02g19450 LOC_Os02g19510 LOC_Os02g19540 LOC_Os02g19629 LOC_Os02g19690
LOC_Os02g19780 LOC_Os02g19850 LOC_Os02g19860 LOC_Os02g19950 LOC_Os02g20090 LOC_Os02g20140 LOC_Os02g20150 LOC_Os02g20160 LOC_Os02g20230 LOC_Os02g20270 LOC_Os02g20370 LOC_Os02g20490 LOC_Os02g20729 LOC_Os02g20830 LOC_Os02g20844 LOC_Os02g20870 LOC_Os02g20880 LOC_Os02g20934 LOC_Os02g20940 LOC_Os02g20980 LOC_Os02g20990 LOC_Os02g21050 LOC_Os02g21060 LOC_Os02g21090 LOC_Os02g21100
LOC_Os02g21160 LOC_Os02g21170 LOC_Os02g21280 LOC_Os02g21350 LOC_Os02g21460 LOC_Os02g21490 LOC_Os02g21500 LOC_Os02g21580 LOC_Os02g21670 LOC_Os02g21680 LOC_Os02g21685 LOC_Os02g21770 LOC_Os02g21990 LOC_Os02g22010 LOC_Os02g22070 LOC_Os02g22080 LOC_Os02g22290 LOC_Os02g22420 LOC_Os02g22440 LOC_Os02g22460 LOC_Os02g22540 LOC_Os02g22600 LOC_Os02g22610 LOC_Os02g22780 LOC_Os02g22800
LOC_Os02g23827 LOC_Os02g23829 LOC_Os02g23850 LOC_Os02g23920 LOC_Os02g24020 LOC_Os02g24090 LOC_Os02g24134 LOC_Os02g24150 LOC_Os02g24205 LOC_Os02g24210 LOC_Os02g24240 LOC_Os02g24340 LOC_Os02g24370 LOC_Os02g24470 LOC_Os02g24490 LOC_Os02g24560 LOC_Os02g24720 LOC_Os02g24740 LOC_Os02g24750 LOC_Os02g24820 LOC_Os02g24920 LOC_Os02g25040 LOC_Os02g25150 LOC_Os02g25300 LOC_Os02g25490
LOC_Os02g25560 LOC_Os02g25600 LOC_Os02g25610 LOC_Os02g25630 LOC_Os02g25700 LOC_Os02g25750 LOC_Os02g25760 LOC_Os02g25840 LOC_Os02g25910 LOC_Os02g25920 LOC_Os02g25950 LOC_Os02g26080 LOC_Os02g26100 LOC_Os02g26140 LOC_Os02g26160 LOC_Os02g26260 LOC_Os02g26294 LOC_Os02g26330 LOC_Os02g26420 LOC_Os02g26440 LOC_Os02g26530 LOC_Os02g26580 LOC_Os02g26680 LOC_Os02g26710 LOC_Os02g26730
LOC_Os02g26780 LOC_Os02g26820 LOC_Os02g26840 LOC_Os02g26890 LOC_Os02g26940 LOC_Os02g26960 LOC_Os02g27010 LOC_Os02g27020 LOC_Os02g27080 LOC_Os02g27100 LOC_Os02g27140 LOC_Os02g27160 LOC_Os02g27180 LOC_Os02g27190 LOC_Os02g27290 LOC_Os02g27310 LOC_Os02g27340 LOC_Os02g27380 LOC_Os02g27450 LOC_Os02g27560 LOC_Os02g27570 LOC_Os02g27580 LOC_Os02g27600 LOC_Os02g27610 LOC_Os02g27710
LOC_Os02g27730 LOC_Os02g27740 LOC_Os02g27760 LOC_Os02g27769 LOC_Os02g27810 LOC_Os02g27830 LOC_Os02g27870 LOC_Os02g27880 LOC_Os02g27890 LOC_Os02g27900 LOC_Os02g27910 LOC_Os02g27920 LOC_Os02g27960 LOC_Os02g28030 LOC_Os02g28040 LOC_Os02g28100 LOC_Os02g28120 LOC_Os02g28140 LOC_Os02g28230 LOC_Os02g28240 LOC_Os02g28250 LOC_Os02g28460 LOC_Os02g28465 LOC_Os02g28470 LOC_Os02g28500
LOC_Os02g28590 LOC_Os02g28630 LOC_Os02g28640 LOC_Os02g28690 LOC_Os02g28750 LOC_Os02g28760 LOC_Os02g28770 LOC_Os02g28810 LOC_Os02g28850 LOC_Os02g28860 LOC_Os02g28920 LOC_Os02g28930 LOC_Os02g29020 LOC_Os02g29090 LOC_Os02g29110 LOC_Os02g29150 LOC_Os02g29180 LOC_Os02g29300 LOC_Os02g29390 LOC_Os02g29400 LOC_Os02g29430 LOC_Os02g29464 LOC_Os02g29480 LOC_Os02g29500 LOC_Os02g29510
LOC_Os02g29530 LOC_Os02g29570 LOC_Os02g29600 LOC_Os02g29700 LOC_Os02g29720 LOC_Os02g29750 LOC_Os02g29800 LOC_Os02g29880 LOC_Os02g29890 LOC_Os02g29900 LOC_Os02g29940 LOC_Os02g29970 LOC_Os02g29980 LOC_Os02g29990 LOC_Os02g30050 LOC_Os02g30060 LOC_Os02g30100 LOC_Os02g30120 LOC_Os02g30290 LOC_Os02g30310 LOC_Os02g30330 LOC_Os02g30370 LOC_Os02g30430 LOC_Os02g30440 LOC_Os02g30450
LOC_Os02g30480 LOC_Os02g30490 LOC_Os02g30540 LOC_Os02g30560 LOC_Os02g30570 LOC_Os02g30590 LOC_Os02g30624 LOC_Os02g30630 LOC_Os02g30640 LOC_Os02g30700 LOC_Os02g30730 LOC_Os02g30750 LOC_Os02g30800 LOC_Os02g30840 LOC_Os02g30960 LOC_Os02g31020 LOC_Os02g31040 LOC_Os02g31090 LOC_Os02g31110 LOC_Os02g31150 LOC_Os02g31210 LOC_Os02g31270 LOC_Os02g31330 LOC_Os02g31830 LOC_Os02g31910
LOC_Os02g31920 LOC_Os02g31950 LOC_Os02g31980 LOC_Os02g32020 LOC_Os02g32030 LOC_Os02g32070 LOC_Os02g32130 LOC_Os02g32170 LOC_Os02g32210 LOC_Os02g32220 LOC_Os02g32250 LOC_Os02g32270 LOC_Os02g32300 LOC_Os02g32310 LOC_Os02g32380 LOC_Os02g32390 LOC_Os02g32430 LOC_Os02g32460 LOC_Os02g32540 LOC_Os02g32570 LOC_Os02g32630 LOC_Os02g32680 LOC_Os02g32730 LOC_Os02g32760 LOC_Os02g32770
LOC_Os02g32814 LOC_Os02g32870 LOC_Os02g32900 LOC_Os02g32920 LOC_Os02g32940 LOC_Os02g32960 LOC_Os02g33020 LOC_Os02g33050 LOC_Os02g33060 LOC_Os02g33090 LOC_Os02g33140 LOC_Os02g33160 LOC_Os02g33170 LOC_Os02g33180 LOC_Os02g33290 LOC_Os02g33390 LOC_Os02g33460 LOC_Os02g33490 LOC_Os02g33510 LOC_Os02g33540 LOC_Os02g33560 LOC_Os02g33570 LOC_Os02g33580 LOC_Os02g33600 LOC_Os02g33610
LOC_Os02g33700 LOC_Os02g33720 LOC_Os02g33730 LOC_Os02g33750 LOC_Os02g33790 LOC_Os02g33850 LOC_Os02g33860 LOC_Os02g33890 LOC_Os02g33900 LOC_Os02g33920 LOC_Os02g33980 LOC_Os02g33990 LOC_Os02g34030 LOC_Os02g34220 LOC_Os02g34240 LOC_Os02g34260 LOC_Os02g34270 LOC_Os02g34310 LOC_Os02g34350 LOC_Os02g34490 LOC_Os02g34540 LOC_Os02g34560 LOC_Os02g34570 LOC_Os02g34640 LOC_Os02g34700
LOC_Os02g34740 LOC_Os02g34790 LOC_Os02g34820 LOC_Os02g34870 LOC_Os02g34940 LOC_Os02g34950 LOC_Os02g34960 LOC_Os02g35039 LOC_Os02g35060 LOC_Os02g35070 LOC_Os02g35100 LOC_Os02g35110 LOC_Os02g35150 LOC_Os02g35160 LOC_Os02g35170 LOC_Os02g35220 LOC_Os02g35230 LOC_Os02g35240 LOC_Os02g35250 LOC_Os02g35260 LOC_Os02g35300 LOC_Os02g35315 LOC_Os02g35320 LOC_Os02g35450 LOC_Os02g35480
LOC_Os02g35520 LOC_Os02g35580 LOC_Os02g35590 LOC_Os02g35600 LOC_Os02g35610 LOC_Os02g35620 LOC_Os02g35640 LOC_Os02g35650 LOC_Os02g35690 LOC_Os02g35710 LOC_Os02g35720 LOC_Os02g35730 LOC_Os02g35750 LOC_Os02g35780 LOC_Os02g35840 LOC_Os02g35860 LOC_Os02g35880 LOC_Os02g35890 LOC_Os02g35900 LOC_Os02g35950 LOC_Os02g36000 LOC_Os02g36060 LOC_Os02g36080 LOC_Os02g36130 LOC_Os02g36200
LOC_Os02g36250 LOC_Os02g36280 LOC_Os02g36290 LOC_Os02g36300 LOC_Os02g36320 LOC_Os02g36340 LOC_Os02g36360 LOC_Os02g36430 LOC_Os02g36440 LOC_Os02g36480 LOC_Os02g36510 LOC_Os02g36540 LOC_Os02g36550 LOC_Os02g36560 LOC_Os02g36570 LOC_Os02g36670 LOC_Os02g36740 LOC_Os02g36749 LOC_Os02g36780 LOC_Os02g36800 LOC_Os02g36810 LOC_Os02g36820 LOC_Os02g36860 LOC_Os02g36910 LOC_Os02g36940
LOC_Os02g36990 LOC_Os02g37000 LOC_Os02g37010 LOC_Os02g37030 LOC_Os02g37109 LOC_Os02g37150 LOC_Os02g37210 LOC_Os02g37220 LOC_Os02g37350 LOC_Os02g37440 LOC_Os02g37450 LOC_Os02g37470 LOC_Os02g37510 LOC_Os02g37560 LOC_Os02g37600 LOC_Os02g37730 LOC_Os02g37760 LOC_Os02g37862 LOC_Os02g37870 LOC_Os02g37890 LOC_Os02g37900 LOC_Os02g37940 LOC_Os02g37950 LOC_Os02g38010 LOC_Os02g38029
LOC_Os02g38140 LOC_Os02g38170 LOC_Os02g38180 LOC_Os02g38190 LOC_Os02g38250 LOC_Os02g38420 LOC_Os02g38430 LOC_Os02g38460 LOC_Os02g38470 LOC_Os02g38480 LOC_Os02g38499 LOC_Os02g38589 LOC_Os02g38650 LOC_Os02g38720 LOC_Os02g38730 LOC_Os02g38790 LOC_Os02g38830 LOC_Os02g38850 LOC_Os02g38890 LOC_Os02g38910 LOC_Os02g38920 LOC_Os02g38950 LOC_Os02g38990 LOC_Os02g39040 LOC_Os02g39060
LOC_Os02g39090 LOC_Os02g39100 LOC_Os02g39170 LOC_Os02g39180 LOC_Os02g39220 LOC_Os02g39290 LOC_Os02g39300 LOC_Os02g39310 LOC_Os02g39320 LOC_Os02g39350 LOC_Os02g39370 LOC_Os02g39384 LOC_Os02g39390 LOC_Os02g39410 LOC_Os02g39460 LOC_Os02g39470 LOC_Os02g39490 LOC_Os02g39520 LOC_Os02g39530 LOC_Os02g39600 LOC_Os02g39620 LOC_Os02g39650 LOC_Os02g39730 LOC_Os02g39750 LOC_Os02g39810
LOC_Os02g39870 LOC_Os02g39880 LOC_Os02g40110 LOC_Os02g40140 LOC_Os02g40210 LOC_Os02g40220 LOC_Os02g40250 LOC_Os02g40330 LOC_Os02g40370 LOC_Os02g40410 LOC_Os02g40420 LOC_Os02g40430 LOC_Os02g40490 LOC_Os02g40540 LOC_Os02g40630 LOC_Os02g40680 LOC_Os02g40720 LOC_Os02g40810 LOC_Os02g40830 LOC_Os02g40850 LOC_Os02g40860 LOC_Os02g40880 LOC_Os02g40930 LOC_Os02g41460 LOC_Os02g41480
LOC_Os02g41490 LOC_Os02g41520 LOC_Os02g41530 LOC_Os02g41540 LOC_Os02g41550 LOC_Os02g41570 LOC_Os02g41590 LOC_Os02g41610 LOC_Os02g41650 LOC_Os02g41780 LOC_Os02g41850 LOC_Os02g41940 LOC_Os02g42070 LOC_Os02g42090 LOC_Os02g42100 LOC_Os02g42120 LOC_Os02g42170 LOC_Os02g42200 LOC_Os02g42210 LOC_Os02g42310 LOC_Os02g42314 LOC_Os02g42330 LOC_Os02g42340 LOC_Os02g42374 LOC_Os02g42390
LOC_Os02g42460 LOC_Os02g42470 LOC_Os02g42580 LOC_Os02g42590 LOC_Os02g42700 LOC_Os02g42710 LOC_Os02g42920 LOC_Os02g42930 LOC_Os02g43010 LOC_Os02g43020 LOC_Os02g43060 LOC_Os02g43070 LOC_Os02g43130 LOC_Os02g43160 LOC_Os02g43220 LOC_Os02g43310 LOC_Os02g43320 LOC_Os02g43370 LOC_Os02g43380 LOC_Os02g43400 LOC_Os02g43480 LOC_Os02g43490 LOC_Os02g43510 LOC_Os02g43519 LOC_Os02g43540
LOC_Os02g43600 LOC_Os02g43610 LOC_Os02g43810 LOC_Os02g43830 LOC_Os02g43870 LOC_Os02g43912 LOC_Os02g43930 LOC_Os02g43950 LOC_Os02g43960 LOC_Os02g44030 LOC_Os02g44090 LOC_Os02g44100 LOC_Os02g44102 LOC_Os02g44124 LOC_Os02g44136 LOC_Os02g44140 LOC_Os02g44180 LOC_Os02g44280 LOC_Os02g44370 LOC_Os02g44480 LOC_Os02g44520 LOC_Os02g44530 LOC_Os02g44540 LOC_Os02g44550 LOC_Os02g44570
LOC_Os02g44599 LOC_Os02g44690 LOC_Os02g44710 LOC_Os02g44750 LOC_Os02g44830 LOC_Os02g44850 LOC_Os02g44880 LOC_Os02g44890 LOC_Os02g44900 LOC_Os02g44950 LOC_Os02g44990 LOC_Os02g45030 LOC_Os02g45080 LOC_Os02g45090 LOC_Os02g45100 LOC_Os02g45110 LOC_Os02g45140 LOC_Os02g45150 LOC_Os02g45220 LOC_Os02g45240 LOC_Os02g45290 LOC_Os02g45390 LOC_Os02g45460 LOC_Os02g45470 LOC_Os02g45580
LOC_Os02g45610 LOC_Os02g45630 LOC_Os02g45750 LOC_Os02g45880 LOC_Os02g45920 LOC_Os02g45940 LOC_Os02g45950 LOC_Os02g45990 LOC_Os02g46090 LOC_Os02g46120 LOC_Os02g46130 LOC_Os02g46170 LOC_Os02g46200 LOC_Os02g46300 LOC_Os02g46320 LOC_Os02g46350 LOC_Os02g46360 LOC_Os02g46380 LOC_Os02g46400 LOC_Os02g46440 LOC_Os02g46540 LOC_Os02g46700 LOC_Os02g46710 LOC_Os02g46720 LOC_Os02g46730
LOC_Os02g46760 LOC_Os02g46800 LOC_Os02g46820 LOC_Os02g46830 LOC_Os02g46839 LOC_Os02g46870 LOC_Os02g46890 LOC_Os02g46950 LOC_Os02g46956 LOC_Os02g47040 LOC_Os02g47070 LOC_Os02g47120 LOC_Os02g47130 LOC_Os02g47140 LOC_Os02g47180 LOC_Os02g47190 LOC_Os02g47200 LOC_Os02g47260 LOC_Os02g47360 LOC_Os02g47390 LOC_Os02g47430 LOC_Os02g47440 LOC_Os02g47580 LOC_Os02g47590 LOC_Os02g47730
LOC_Os02g47744 LOC_Os02g47850 LOC_Os02g47870 LOC_Os02g47890 LOC_Os02g47960 LOC_Os02g47980 LOC_Os02g48090 LOC_Os02g48094 LOC_Os02g48122 LOC_Os02g48130 LOC_Os02g48160 LOC_Os02g48200 LOC_Os02g48220 LOC_Os02g48260 LOC_Os02g48270 LOC_Os02g48280 LOC_Os02g48340 LOC_Os02g48390 LOC_Os02g48410 LOC_Os02g48470 LOC_Os02g48510 LOC_Os02g48530 LOC_Os02g48560 LOC_Os02g48640 LOC_Os02g48650
LOC_Os02g48660 LOC_Os02g48670 LOC_Os02g48680 LOC_Os02g48690 LOC_Os02g48720 LOC_Os02g48750 LOC_Os02g48760 LOC_Os02g48850 LOC_Os02g48860 LOC_Os02g48880 LOC_Os02g48910 LOC_Os02g48920 LOC_Os02g48950 LOC_Os02g49030 LOC_Os02g49080 LOC_Os02g49110 LOC_Os02g49130 LOC_Os02g49150 LOC_Os02g49180 LOC_Os02g49190 LOC_Os02g49260 LOC_Os02g49280 LOC_Os02g49320 LOC_Os02g49326 LOC_Os02g49332
LOC_Os02g49360 LOC_Os02g49380 LOC_Os02g49460 LOC_Os02g49500 LOC_Os02g49530 LOC_Os02g49570 LOC_Os02g49610 LOC_Os02g49620 LOC_Os02g49640 LOC_Os02g49660 LOC_Os02g49680 LOC_Os02g49780 LOC_Os02g49810 LOC_Os02g49830 LOC_Os02g49960 LOC_Os02g50000 LOC_Os02g50040 LOC_Os02g50060 LOC_Os02g50070 LOC_Os02g50120 LOC_Os02g50270 LOC_Os02g50290 LOC_Os02g50300 LOC_Os02g50320 LOC_Os02g50360
LOC_Os02g50370 LOC_Os02g50372 LOC_Os02g50380 LOC_Os02g50400 LOC_Os02g50420 LOC_Os02g50460 LOC_Os02g50470 LOC_Os02g50480 LOC_Os02g50500 LOC_Os02g50520 LOC_Os02g50540 LOC_Os02g50570 LOC_Os02g50620 LOC_Os02g50630 LOC_Os02g50650 LOC_Os02g50670 LOC_Os02g50720 LOC_Os02g50940 LOC_Os02g51030 LOC_Os02g51040 LOC_Os02g51050 LOC_Os02g51070 LOC_Os02g51130 LOC_Os02g51140 LOC_Os02g51190
LOC_Os02g51200 LOC_Os02g51210 LOC_Os02g51230 LOC_Os02g51310 LOC_Os02g51350 LOC_Os02g51390 LOC_Os02g51400 LOC_Os02g51410 LOC_Os02g51460 LOC_Os02g51580 LOC_Os02g51590 LOC_Os02g51650 LOC_Os02g51700 LOC_Os02g51830 LOC_Os02g51840 LOC_Os02g51850 LOC_Os02g51990 LOC_Os02g52070 LOC_Os02g52080 LOC_Os02g52220 LOC_Os02g52280 LOC_Os02g52316 LOC_Os02g52330 LOC_Os02g52350 LOC_Os02g52380
LOC_Os02g52460 LOC_Os02g52480 LOC_Os02g52720 LOC_Os02g52770 LOC_Os02g52790 LOC_Os02g52820 LOC_Os02g52860 LOC_Os02g52880 LOC_Os02g52900 LOC_Os02g52934 LOC_Os02g52940 LOC_Os02g52990 LOC_Os02g53100 LOC_Os02g53110 LOC_Os02g53150 LOC_Os02g53169 LOC_Os02g53250 LOC_Os02g53260 LOC_Os02g53270 LOC_Os02g53290 LOC_Os02g53310 LOC_Os02g53340 LOC_Os02g53380 LOC_Os02g53400 LOC_Os02g53430
LOC_Os02g53440 LOC_Os02g53450 LOC_Os02g53470 LOC_Os02g53660 LOC_Os02g53810 LOC_Os02g53835 LOC_Os02g54040 LOC_Os02g54140 LOC_Os02g54200 LOC_Os02g54290 LOC_Os02g54340 LOC_Os02g54410 LOC_Os02g54440 LOC_Os02g54470 LOC_Os02g54500 LOC_Os02g54510 LOC_Os02g54520 LOC_Os02g54540 LOC_Os02g54570 LOC_Os02g54580 LOC_Os02g54640 LOC_Os02g54690 LOC_Os02g54700 LOC_Os02g54710 LOC_Os02g54720
LOC_Os02g54750 LOC_Os02g54770 LOC_Os02g54810 LOC_Os02g54860 LOC_Os02g54920 LOC_Os02g55020 LOC_Os02g55040 LOC_Os02g55070 LOC_Os02g55090 LOC_Os02g55120 LOC_Os02g55140 LOC_Os02g55180 LOC_Os02g55200 LOC_Os02g55250 LOC_Os02g55260 LOC_Os02g55270 LOC_Os02g55280 LOC_Os02g55370 LOC_Os02g55380 LOC_Os02g55410 LOC_Os02g55440 LOC_Os02g55470 LOC_Os02g55530 LOC_Os02g55630 LOC_Os02g55689
LOC_Os02g55720 LOC_Os02g55770 LOC_Os02g55880 LOC_Os02g55920 LOC_Os02g55940 LOC_Os02g55950 LOC_Os02g56000 LOC_Os02g56010 LOC_Os02g56014 LOC_Os02g56020 LOC_Os02g56080 LOC_Os02g56090 LOC_Os02g56130 LOC_Os02g56160 LOC_Os02g56210 LOC_Os02g56219 LOC_Os02g56260 LOC_Os02g56360 LOC_Os02g56480 LOC_Os02g56520 LOC_Os02g56530 LOC_Os02g56540 LOC_Os02g56565 LOC_Os02g56680 LOC_Os02g56710
LOC_Os02g56730 LOC_Os02g56740 LOC_Os02g56750 LOC_Os02g56760 LOC_Os02g56770 LOC_Os02g56910 LOC_Os02g56930 LOC_Os02g56950 LOC_Os02g56960 LOC_Os02g56980 LOC_Os02g56990 LOC_Os02g57000 LOC_Os02g57030 LOC_Os02g57050 LOC_Os02g57100 LOC_Os02g57150 LOC_Os02g57170 LOC_Os02g57180 LOC_Os02g57210 LOC_Os02g57220 LOC_Os02g57240 LOC_Os02g57310 LOC_Os02g57330 LOC_Os02g57340 LOC_Os02g57380
LOC_Os02g57430 LOC_Os02g57470 LOC_Os02g57500 LOC_Os02g57510 LOC_Os02g57540 LOC_Os02g57570 LOC_Os02g57590 LOC_Os02g57640 LOC_Os02g57800 LOC_Os02g57854 LOC_Os02g57870 LOC_Os02g57900 LOC_Os02g57910 LOC_Os02g57924 LOC_Os02g57940 LOC_Os02g57960 LOC_Os02g57980 LOC_Os02g57990 LOC_Os02g58010 LOC_Os02g58070 LOC_Os02g58090 LOC_Os02g58120 LOC_Os02g58210 LOC_Os02g58220 LOC_Os02g58250
LOC_Os02g58260 LOC_Os02g58280 LOC_Os02g58300 LOC_Os02g58330 LOC_Os02g58410 LOC_Os02g58460 LOC_Os02g58470 LOC_Os02g58500 LOC_Os02g58510 LOC_Os02g58520 LOC_Os02g58530 LOC_Os02g58590 LOC_Os02g58630 LOC_Os02g58640 LOC_Os02g58770 LOC_Os02g58800 LOC_Os03g01020 LOC_Os03g01060 LOC_Os03g01070 LOC_Os03g01090 LOC_Os03g01100 LOC_Os03g01140 LOC_Os03g01222 LOC_Os03g01340 LOC_Os03g01360
LOC_Os03g01390 LOC_Os03g01420 LOC_Os03g01430 LOC_Os03g01530 LOC_Os03g01540 LOC_Os03g01720 LOC_Os03g01770 LOC_Os03g01780 LOC_Os03g01790 LOC_Os03g01830 LOC_Os03g01840 LOC_Os03g01850 LOC_Os03g01900 LOC_Os03g01910 LOC_Os03g01960 LOC_Os03g01970 LOC_Os03g02010 LOC_Os03g02030 LOC_Os03g02050 LOC_Os03g02060 LOC_Os03g02090 LOC_Os03g02120 LOC_Os03g02150 LOC_Os03g02200 LOC_Os03g02230
LOC_Os03g02280 LOC_Os03g02300 LOC_Os03g02310 LOC_Os03g02390 LOC_Os03g02400 LOC_Os03g02410 LOC_Os03g02420 LOC_Os03g02430 LOC_Os03g02450 LOC_Os03g02480 LOC_Os03g02540 LOC_Os03g02544 LOC_Os03g02590 LOC_Os03g02600 LOC_Os03g02620 LOC_Os03g02700 LOC_Os03g02720 LOC_Os03g02730 LOC_Os03g02790 LOC_Os03g02874 LOC_Os03g02890 LOC_Os03g02970 LOC_Os03g02980 LOC_Os03g03050 LOC_Os03g03110
LOC_Os03g03130 LOC_Os03g03140 LOC_Os03g03210 LOC_Os03g03390 LOC_Os03g03420 LOC_Os03g03470 LOC_Os03g03480 LOC_Os03g03520 LOC_Os03g03530 LOC_Os03g03610 LOC_Os03g03650 LOC_Os03g03700 LOC_Os03g03710 LOC_Os03g03730 LOC_Os03g03750 LOC_Os03g03760 LOC_Os03g03840 LOC_Os03g03870 LOC_Os03g03890 LOC_Os03g03949 LOC_Os03g04030 LOC_Os03g04140 LOC_Os03g04150 LOC_Os03g04169 LOC_Os03g04195
